MapMan bin: Photosynthesis > photophosphorylation > photosystem I > assembly and maintenance > assembly factor (PSA2)
Species: Arabidopsis thaliana
Database: MapMan bin assignment (PLAZA 5.0)
Identifier: 1.1.4.3.7
Parent bin: Photosynthesis > photophosphorylation > photosystem I > assembly and maintenance

Genes assigned to this bin (1):
- EDA3 (DnaJ/Hsp40 cysteine-rich domain superfamily protein)
